[NiFe] hydrogenase maturation in Krasilnikovia cinnamomea

Class: Protein modification. Proteins placed by automatic annotation (unreviewed entries).

Member. Genes: EV385_5473 (A0A4Q7ZRS3)
  C-terminal L-cysteinyl-[HypE protein] + carbamoyl phosphate + ATP + H2O = C-terminal S-carboxamide-L-cysteinyl-[HypE protein] + AMP + phosphate + diphosphate + H(+) [RHEA:55636]
